L-histidine degradation into L-glutamate in Pandoraea sputorum

Class: Amino-acid degradation. Proteins placed by automatic annotation (unreviewed entries).

Sub-pathway: N-formimidoyl-L-glutamate from L-histidine
Step 1 of 3: histidine ammonia-lyase (EC 4.3.1.3). Genes: hutH (SAMEA4530655_02283, A0A239SIG5)
  L-histidine = trans-urocanate + NH4(+) [RHEA:21232]
Step 2 of 3: urocanate hydratase (EC 4.2.1.49). Genes: hutU (SAMEA4530655_02284, A0A239SI42)
  4-imidazolone-5-propanoate = trans-urocanate + H2O [RHEA:13101]
Step 3 of 3: imidazolonepropionase (EC 3.5.2.7). Genes: hutI (SAMEA4530655_02281, A0A239SJT3)
  4-imidazolone-5-propanoate + H2O = N-formimidoyl-L-glutamate [RHEA:23660]

Sub-pathway: L-glutamate from N-formimidoyl-L-glutamate (hydrolase route)
Step 1 of 1: formimidoylglutamase (EC 3.5.3.8). Genes: hutG_1 (SAMEA4530655_01157, A0A239SDU0), hutG_2 (SAMEA4530655_02280, A0A239SIJ6)
  N-formimidoyl-L-glutamate + H2O = formamide + L-glutamate [RHEA:22492]
